Pyridoxine 5'-phosphate biosynthesis in Vibrio astriarenae

Class: Cofactor biosynthesis. Proteins placed by automatic annotation (unreviewed entries).

Sub-pathway: pyridoxine 5'-phosphate from D-erythrose 4-phosphate
Step 1 of 5: erythrose-4-phosphate dehydrogenase (EC 1.2.1.72). Genes: epd (GT360_12560, A0A7Z2T4U3)
  D-erythrose 4-phosphate + NAD(+) + H2O = 4-phospho-D-erythronate + NADH + 2 H(+) [RHEA:12056]
Step 2 of 5: 4-phosphoerythronate dehydrogenase (EC 1.1.1.290). Genes: pdxB (GT360_04535, A0A7Z2YDB5)
  4-phospho-D-erythronate + NAD(+) = (R)-3-hydroxy-2-oxo-4-phosphooxybutanoate + NADH + H(+) [RHEA:18829]
Step 3 of 5: phosphoserine transaminase (EC 2.6.1.52). Genes: serC (GT360_09185, A0A7Z2YF25)
  4-(phosphooxy)-L-threonine + 2-oxoglutarate = (R)-3-hydroxy-2-oxo-4-phosphooxybutanoate + L-glutamate [RHEA:16573]
  O-phospho-L-serine + 2-oxoglutarate = 3-phosphooxypyruvate + L-glutamate [RHEA:14329]
Step 4 of 5: 4-hydroxythreonine-4-phosphate dehydrogenase (EC 1.1.1.262). Genes: pdxA (GT360_02290, A0A7Z2T5Q7)
  4-(phosphooxy)-L-threonine + NAD(+) = 3-amino-2-oxopropyl phosphate + CO2 + NADH [RHEA:32275]
Step 5 of 5: pyridoxine 5'-phosphate synthase (EC 2.6.99.2). Genes: pdxJ (GT360_02600, A0A7Z2T1A3)
  3-amino-2-oxopropyl phosphate + 1-deoxy-D-xylulose 5-phosphate = pyridoxine 5'-phosphate + phosphate + 2 H2O + H(+) [RHEA:15265]
